# Exopolysaccharide biosynthesis - Mycolicibacterium farcinogenes
KEGG pathway mfg00543
Organism: Mycolicibacterium farcinogenes (Prokaryotes > Bacteria > Actinomycetota > Mycolicibacterium)
Projected from a reference pathway through KEGG orthologs, so not all of it need apply to this organism.
Class: Metabolism > Glycan biosynthesis and metabolism

Extracellular polysaccharides or exopolysaccharides (EPS) are diverse macromolecules synthesized by microorganisms and secreted into the surrounding environment. Major parts of biofilms for bacterial communities are formed by exopolysaccharides, such as colonic acid, alginate, Psl polysaccharide, poly-N-acetyl-glucosamine and vibrio polysaccharide. Other examples of EPSs include amylovoran and stewartan in plant-pathogenic bacteria, as well as industrially used xanthan.

Genes:
* K6L26_23345: WcaI family glycosyltransferase [K03208]
* K6L26_23350: putative colanic acid biosynthesis acetyltransferase [K03818; EC 2.3.1.-]
* K6L26_10415: undecaprenyl/decaprenyl-phosphate alpha-N-acetylglucosaminyl 1-phosphate transferase [K02851; EC 2.7.8.33, 2.7.8.35]
